Recruitment and ATM-mediated phosphorylation of repair and signaling proteins at DNA double strand breaks

Organism: Sus scrofa
Source: Reactome R-SSC-5693565

Inferred computationally, by protein orthology, from the curated human pathway; names of forms and residue numbers follow that pathway's proteins.

Evidence (PubMed): 18001824, 18001825, 17525340, 11025670, 11571274, 12949583, 18006705, 18077395, 19001859, 10802669, 22373579, 20023648, 10550055, 18483401, 12364621, 19203578, 23333306, 22589545, 10866324, 14532133, 19234442, 14695167, 22234877, 19092802, 16651405, 15201865, 21293379, 16377563, 9488723, 17553757, 19203579

Parent pathway: DNA Double Strand Break Response

Steps, following the curated links (steps without a link are placed after those that make their inputs):

1. WICH phosphorylates H2AFX on Y142
Equation: ATP + H2AFX-Nucleosome → ADP + p-Y142-H2AFX-Nucleosome
Compartment: nucleoplasm
Enzyme or catalyst: WICH, protein tyrosine kinase activity (EC 2.7.10.2)
Where:
  H2AFX-Nucleosome = complex of 2 HIST1H4 (H4C11), 2 HIST1H3E (H3C4), 2 H2AX, 2 Histone H2B
  Histone H2B = any of Homologues of HIST3H2BB, A0A8W4FCQ5, H2BC5, H2BC9 (H2BC8), LOC100155267, HIST1H2BH homologue H2BC12, HIST1H2BJ homologue H2BC21
  Homologues of HIST3H2BB = any of HIST3H2BB homologue H2BC26, HIST3H2BB homologue H2BC11
  p-Y142-H2AFX-Nucleosome = complex of 2 HIST1H4 (H4C11), 2 HIST1H3E (H3C4), 2 Histone H2B, 2 phospho-H2AX {O4'-phospho-L-tyrosine at 143}
  WICH = complex of BAZ1B, SMARCA5
Evidence (PubMed): 19092802
Next: step 3

2. ATM phosphorylates NBN
Equation: ATP + DNA DSBs:MRN:p-S1981,Ac-K3016-ATM:KAT5 → ADP + DNA DSB:p-MRN:p-S1981,Ac-K3016-ATM:KAT5
Compartment: nucleoplasm
Enzyme or catalyst: DNA DSBs:MRN:p-S1981,Ac-K3016-ATM:KAT5, protein serine/threonine kinase activity (active unit: phospho-ATM) (EC 2.7.11.-)
Where:
  DNA DSBs:MRN:p-S1981,Ac-K3016-ATM:KAT5 = complex of KAT5, DNA DSBs:MRN, phospho-ATM
  DNA DSBs:MRN = complex of DNA double-strand break ends, MRN
  MRN = complex of NBN, MRE11, RAD50
  phospho-ATM: with O-phospho-L-serine at 1981, N6-acetyl-L-lysine at 3016
  DNA DSB:p-MRN:p-S1981,Ac-K3016-ATM:KAT5 = complex of KAT5, DNA DSBs:p-MRN, phospho-ATM
  DNA DSBs:p-MRN = complex of DNA double-strand break ends, p-MRN
  p-MRN = complex of phospho-NBN, MRE11, RAD50
  phospho-NBN: with O-phospho-L-serine at 343
Evidence (PubMed): 15064416, 10766245, 10802669, 12861053, 12773400
Follows, from another pathway: MRN activates ATM (in Sensing of DNA Double Strand Breaks)
Next: step 3

3. ATM recognizes H2AFX-Nucleosomes
Equation: p-Y142-H2AFX-Nucleosome + DNA DSB:p-MRN:p-S1981,Ac-K3016-ATM:KAT5 → DNA DSBs:p-MRN:p-S-1981,Ac-K3016-ATM:KAT5:p-Y142-H2AFX-Nucleosome
Compartment: nucleoplasm
Where:
  DNA DSBs:p-MRN:p-S-1981,Ac-K3016-ATM:KAT5:p-Y142-H2AFX-Nucleosome = complex of p-Y142-H2AFX-Nucleosome, DNA DSB:p-MRN:p-S1981,Ac-K3016-ATM:KAT5
Evidence (PubMed): 11934988, 12792649, 15279782, 11893489, 10959836
Next: step 4

4. ATM phosphorylates histone H2AFX on S139 at DNA DSBs
Equation: ATP + DNA DSBs:p-MRN:p-S-1981,Ac-K3016-ATM:KAT5:p-Y142-H2AFX-Nucleosome → ADP + DNA DSBs:p-MRN:p-S1981,Ac-K3016-ATM:KAT5:p-S139,Y142-H2AFX-Nucleosome
Compartment: nucleoplasm
Enzyme or catalyst: DNA DSBs:p-MRN:p-S-1981,Ac-K3016-ATM:KAT5:p-Y142-H2AFX-Nucleosome, protein serine/threonine kinase activity (active unit: phospho-ATM) (EC 2.7.11.-)
Where:
  DNA DSBs:p-MRN:p-S1981,Ac-K3016-ATM:KAT5:p-S139,Y142-H2AFX-Nucleosome = complex of p-S139,Y142-H2AFX-Nucleosome, DNA DSB:p-MRN:p-S1981,Ac-K3016-ATM:KAT5
  p-S139,Y142-H2AFX-Nucleosome = complex of 2 HIST1H4 (H4C11), 2 HIST1H3E (H3C4), 2 phospho-H2AX {O-phospho-L-serine at 140, O4'-phospho-L-tyrosine at 143}, 2 Histone H2B
Evidence (PubMed): 19234442, 12607005, 11934988, 12792649, 11571274, 9488723, 10959836
Next: step 17, step 5

5. ATM phosphorylates EYA1-4
Equation: EYA1-4 + ATP → ADP + p-EYA1-4
Compartment: nucleoplasm
Enzyme or catalyst: DNA DSBs:p-MRN:p-S1981,Ac-K3016-ATM:KAT5:p-S139,Y142-H2AFX-Nucleosome, protein serine/threonine kinase activity (active unit: phospho-ATM) (EC 2.7.11.-)
Where:
  EYA1-4 = any of EYA1, EYA2, EYA3, EYA4
  p-EYA1-4 = any of p-EYA3, p-EYA1, p-EYA2, p-EYA4
  p-EYA3: with O-phospho-L-serine
  p-EYA1: with phosphorylated residue
  p-EYA2: with phosphorylated residue
  p-EYA4: with phosphorylated residue
Evidence (PubMed): 19234442, 19351884
Next: step 6

6. EYA1-4 dephosphorylates tyrosine Y142 of H2AFX
Equation: H2O + DNA DSBs:p-MRN:p-S1981,Ac-K3016-ATM:KAT5:p-S139,Y142-H2AFX-Nucleosome → DNA DSBs:p-MRN:p-S1981,Ac-K3016-ATM:KAT5:p-S139-H2AFX-Nucleosome + Pi
Compartment: nucleoplasm
Enzyme or catalyst: p-EYA1-4, protein tyrosine phosphatase activity (EC 3.1.3.48)
Where:
  DNA DSBs:p-MRN:p-S1981,Ac-K3016-ATM:KAT5:p-S139-H2AFX-Nucleosome = complex of DNA DSB:p-MRN:p-S1981,Ac-K3016-ATM:KAT5, p-S139-H2AFX-Nucleosome
  p-S139-H2AFX-Nucleosome = complex of 2 HIST1H4 (H4C11), 2 HIST1H3E (H3C4), 2 Histone H2B, 2 phospho-H2AX {O-phospho-L-serine at 140}
Evidence (PubMed): 19234442, 22908299, 19351884
Next: step 7

7. MDC1 associates with gamma-H2AFX at nuclear foci
Equation: DNA DSBs:p-MRN:p-S1981,Ac-K3016-ATM:KAT5:p-S139-H2AFX-Nucleosome + MDC1 → DNA DSBs:p-MRN:p-S1981,Ac-K3016-ATM:KAT5:p-S139-H2AFX-Nucleosome:MDC1
Compartment: nucleoplasm
Where:
  MDC1 (as a complex) = complex of 2 MDC1
  DNA DSBs:p-MRN:p-S1981,Ac-K3016-ATM:KAT5:p-S139-H2AFX-Nucleosome:MDC1 = complex of DNA DSBs:p-MRN:p-S1981,Ac-K3016-ATM:KAT5:p-S139-H2AFX-Nucleosome, MDC1
Evidence (PubMed): 12607005, 12607003, 15201865, 16377563, 16427009
Next: step 8

8. ATM phosphorylates MDC1
Equation: 10 ATP + DNA DSBs:p-MRN:p-S1981,Ac-K3016-ATM:KAT5:p-S139-H2AFX-Nucleosome:MDC1 → 10 ADP + DNA DSBs:p-MRN:p-S1981,Ac-K3016-ATM:KAT5:p-S139-H2AFX-Nucleosome:p-5T-MDC1
Compartment: nucleoplasm
Enzyme or catalyst: DNA DSBs:p-MRN:p-S1981,Ac-K3016-ATM:KAT5:p-S139-H2AFX-Nucleosome:MDC1, protein serine/threonine kinase activity (active unit: phospho-ATM) (EC 2.7.11.-)
Where:
  DNA DSBs:p-MRN:p-S1981,Ac-K3016-ATM:KAT5:p-S139-H2AFX-Nucleosome:p-5T-MDC1 = complex of p-5T-MDC1, DNA DSBs:p-MRN:p-S1981,Ac-K3016-ATM:KAT5:p-S139-H2AFX-Nucleosome
  p-5T-MDC1 (as a complex) = complex of 2 p-5T-MDC1
  p-5T-MDC1: with O-phospho-L-threonine at 4, O-phospho-L-threonine at 699, O-phospho-L-threonine at 719, O-phospho-L-threonine at 752, O-phospho-L-threonine at 765
Evidence (PubMed): 18006705, 12607005, 12607003, 22234877, 14519663
Next: step 9

9. WHSC1 binds DNA DSBs
Equation: DNA DSBs:p-MRN:p-S1981,Ac-K3016-ATM:KAT5:p-S139-H2AFX-Nucleosome:p-5T-MDC1 + NSD2 → DNA DSBs:p-MRN:p-S1981,Ac-K3016-ATM:KAT5:p-S139-H2AFX-Nucleosome:p-5T-MDC1:WHSC1
Compartment: nucleoplasm
Where:
  DNA DSBs:p-MRN:p-S1981,Ac-K3016-ATM:KAT5:p-S139-H2AFX-Nucleosome:p-5T-MDC1:WHSC1 = complex of DNA DSBs:p-MRN:p-S1981,Ac-K3016-ATM:KAT5:p-S139-H2AFX-Nucleosome:p-5T-MDC1, NSD2
Evidence (PubMed): 21293379
Next: step 10

10. ATM phosphorylates WHSC1
Equation: DNA DSBs:p-MRN:p-S1981,Ac-K3016-ATM:KAT5:p-S139-H2AFX-Nucleosome:p-5T-MDC1:WHSC1 + ATP → ADP + DNA DSBs:p-MRN:p-S1981,Ac-K3016-ATM:KAT5:p-S139-H2AFX-Nucleosome:p-5T-MDC1:p-S102-WHSC1
Compartment: nucleoplasm
Enzyme or catalyst: DNA DSBs:p-MRN:p-S1981,Ac-K3016-ATM:KAT5:p-S139-H2AFX-Nucleosome:p-5T-MDC1:WHSC1, protein serine/threonine kinase activity (active unit: phospho-ATM) (EC 2.7.11.-)
Where:
  DNA DSBs:p-MRN:p-S1981,Ac-K3016-ATM:KAT5:p-S139-H2AFX-Nucleosome:p-5T-MDC1:p-S102-WHSC1 = complex of phospho-NSD2, DNA DSBs:p-MRN:p-S1981,Ac-K3016-ATM:KAT5:p-S139-H2AFX-Nucleosome:p-5T-MDC1
  phospho-NSD2: with O-phospho-L-serine at 102
Evidence (PubMed): 21293379, 17525332
Next: step 11

11. WHSC1 dimethylates histone H4 on lysine K21 at DSBs
Equation: DNA DSBs:p-MRN:p-S1981,Ac-K3016-ATM:KAT5:p-S139-H2AFX-Nucleosome:p-5T-MDC1:p-S102-WHSC1 + 4 SAM → DNA DSBs:p-MRN:p-S1981,Ac-K3016-ATM:KAT5:p-S139-H2AFX,Me2K21-HIST1H4A-Nucleosome:p-5T-MDC1:p-S102-WHSC1 + 4 SAH
Compartment: nucleoplasm
Enzyme or catalyst: DNA DSBs:p-MRN:p-S1981,Ac-K3016-ATM:KAT5:p-S139-H2AFX-Nucleosome:p-5T-MDC1:p-S102-WHSC1, histone H4K20 methyltransferase activity (active unit: NSD2)
Where:
  SAM = S-adenosyl-L-methionine zwitterion
  DNA DSBs:p-MRN:p-S1981,Ac-K3016-ATM:KAT5:p-S139-H2AFX,Me2K21-HIST1H4A-Nucleosome:p-5T-MDC1:p-S102-WHSC1 = complex of phospho-NSD2, DNA DSBs:p-MRN:p-S1981,Ac-K3016-ATM:KAT5:p-S139-H2AFX,Me2K21-HIST1H4A-Nucleosome:p-5T-MDC1
  DNA DSBs:p-MRN:p-S1981,Ac-K3016-ATM:KAT5:p-S139-H2AFX,Me2K21-HIST1H4A-Nucleosome:p-5T-MDC1 = complex of p-5T-MDC1, DNA DSBs:p-MRN:p-S1981,Ac-K3016-ATM:KAT5:p-S139-H2AFX,Me2K21-HIST1H4A-Nucleosome
  DNA DSBs:p-MRN:p-S1981,Ac-K3016-ATM:KAT5:p-S139-H2AFX,Me2K21-HIST1H4A-Nucleosome = complex of p-S139-H2AFX,Me2K21-HIST1H4A-Nucleosome, DNA DSB:p-MRN:p-S1981,Ac-K3016-ATM:KAT5
  p-S139-H2AFX,Me2K21-HIST1H4A-Nucleosome = complex of 2 HIST1H3E (H3C4), 2 Me2K21-HIST1H4 (H4C11), 2 Histone H2B, 2 phospho-H2AX {O-phospho-L-serine at 140}
  Me2K21-HIST1H4 (H4C11): with N6,N6-dimethyl-L-lysine at 21
  SAH = S-adenosyl-L-homocysteine zwitterion
Evidence (PubMed): 21293379
Next: step 12

12. KDM4A,B bind H4K20Me2
Equation: KDM4A,B + DNA DSBs:p-MRN:p-S1981,Ac-K3016-ATM:KAT5:p-S139-H2AFX,Me2K21-HIST1H4A-Nucleosome:p-5T-MDC1:p-S102-WHSC1 → DNA DSBs:p-MRN:p-S1981,Ac-K3016-ATM:KAT5:p-S139-H2AFX,Me2K21-HIST1H4A-Nucleosome:p-5T-MDC1:KDM4A,B:p-S102-WHSC1
Compartment: nucleoplasm
Where:
  KDM4A,B = any of KDM4A, KDM4B
  DNA DSBs:p-MRN:p-S1981,Ac-K3016-ATM:KAT5:p-S139-H2AFX,Me2K21-HIST1H4A-Nucleosome:p-5T-MDC1:KDM4A,B:p-S102-WHSC1 = complex of KDM4A,B, DNA DSBs:p-MRN:p-S1981,Ac-K3016-ATM:KAT5:p-S139-H2AFX,Me2K21-HIST1H4A-Nucleosome:p-5T-MDC1:p-S102-WHSC1
Evidence (PubMed): 22373579
Next: step 13

13. RNF8 binds phosphorylated MDC1 at DNA DSBs
Equation: RNF8:Zn2+ + DNA DSBs:p-MRN:p-S1981,Ac-K3016-ATM:KAT5:p-S139-H2AFX,Me2K21-HIST1H4A-Nucleosome:p-5T-MDC1:KDM4A,B:p-S102-WHSC1 → DNA DSBs:p-MRN:p-S1981,Ac-K3016-ATM:KAT5:p-S139-H2AFX,Me2K21-HIST1H4A-Nucleosome:p-5T-MDC1:KDM4A,B:p-S102-WHSC1:RNF8:Zn2+
Compartment: nucleoplasm
Where:
  RNF8:Zn2+ = complex of 2 RNF8, 2 Zn2+
  DNA DSBs:p-MRN:p-S1981,Ac-K3016-ATM:KAT5:p-S139-H2AFX,Me2K21-HIST1H4A-Nucleosome:p-5T-MDC1:KDM4A,B:p-S102-WHSC1:RNF8:Zn2+ = complex of RNF8:Zn2+, DNA DSBs:p-MRN:p-S1981,Ac-K3016-ATM:KAT5:p-S139-H2AFX,Me2K21-HIST1H4A-Nucleosome:p-5T-MDC1:KDM4A,B:p-S102-WHSC1
Evidence (PubMed): 18006705, 22589545
Next: step 14

14. HERC2 and PIAS4 are recruited to DNA DSBs
Equation: DNA DSBs:p-MRN:p-S1981,Ac-K3016-ATM:KAT5:p-S139-H2AFX,Me2K21-HIST1H4A-Nucleosome:p-5T-MDC1:KDM4A,B:p-S102-WHSC1:RNF8:Zn2+ + HERC2 + PIAS4 → DNA DSBs:p-MRN:p-S1981,Ac-K3016-ATM:KAT5:p-S139-H2AFX,Me2K21-HIST1H4A-Nucleosome:p-5T-MDC1:KDM4A,B:p-S102-WHSC1:RNF8:Zn2+:HERC2:PIAS4
Compartment: nucleoplasm
Where:
  DNA DSBs:p-MRN:p-S1981,Ac-K3016-ATM:KAT5:p-S139-H2AFX,Me2K21-HIST1H4A-Nucleosome:p-5T-MDC1:KDM4A,B:p-S102-WHSC1:RNF8:Zn2+:HERC2:PIAS4 = complex of DNA DSBs:p-MRN:p-S1981,Ac-K3016-ATM:KAT5:p-S139-H2AFX,Me2K21-HIST1H4A-Nucleosome:p-5T-MDC1:KDM4A,B:p-S102-WHSC1:RNF8:Zn2+, HERC2, PIAS4
Evidence (PubMed): 20016603, 20023648
Next: step 15

15. ATM phosphorylates HERC2
Equation: ATP + DNA DSBs:p-MRN:p-S1981,Ac-K3016-ATM:KAT5:p-S139-H2AFX,Me2K21-HIST1H4A-Nucleosome:p-5T-MDC1:KDM4A,B:p-S102-WHSC1:RNF8:Zn2+:HERC2:PIAS4 → ADP + DNA DSBs:p-MRN:p-S1981,Ac-K3016-ATM:KAT5:p-S139-H2AFX,Me2K21-HIST1H4A-Nucleosome:p-5T-MDC1:KDM4A,B:p-S102-WHSC1:RNF8:Zn2+:p-T4827-HERC2:PIAS4
Compartment: nucleoplasm
Enzyme or catalyst: DNA DSBs:p-MRN:p-S1981,Ac-K3016-ATM:KAT5:p-S139-H2AFX,Me2K21-HIST1H4A-Nucleosome:p-5T-MDC1:KDM4A,B:p-S102-WHSC1:RNF8:Zn2+:HERC2:PIAS4, protein serine/threonine kinase activity (active unit: phospho-ATM) (EC 2.7.11.-)
Where:
  DNA DSBs:p-MRN:p-S1981,Ac-K3016-ATM:KAT5:p-S139-H2AFX,Me2K21-HIST1H4A-Nucleosome:p-5T-MDC1:KDM4A,B:p-S102-WHSC1:RNF8:Zn2+:p-T4827-HERC2:PIAS4 = complex of DNA DSBs:p-MRN:p-S1981,Ac-K3016-ATM:KAT5:p-S139-H2AFX,Me2K21-HIST1H4A-Nucleosome:p-5T-MDC1:KDM4A,B:p-S102-WHSC1:RNF8:Zn2+, phospho-HERC2 {O-phospho-L-threonine at 4827}, PIAS4
Evidence (PubMed): 20023648
Next: step 16

16. PIAS4 SUMOylates HERC2 with SUMO1 at DNA DSBs
Equation: SUMO1:C93-UBE2I + DNA DSBs:p-MRN:p-S1981,Ac-K3016-ATM:KAT5:p-S139-H2AFX,Me2K21-HIST1H4A-Nucleosome:p-5T-MDC1:KDM4A,B:p-S102-WHSC1:RNF8:Zn2+:p-T4827-HERC2:PIAS4 → DNA DSBs:p-MRN:p-S1981,Ac-K3016-ATM:KAT5:p-S139-H2AFX,Me2K21-HIST1H4A-Nucleosome:p-5T-MDC1:KDM4A,B:p-S102-WHSC1:RNF8:Zn2+:SUMO1:p-T4827-HERC2:PIAS4 + UBE2I
Compartment: nucleoplasm
Enzyme or catalyst: DNA DSBs:p-MRN:p-S1981,Ac-K3016-ATM:KAT5:p-S139-H2AFX,Me2K21-HIST1H4A-Nucleosome:p-5T-MDC1:KDM4A,B:p-S102-WHSC1:RNF8:Zn2+:p-T4827-HERC2:PIAS4, SUMO transferase activity (active unit: PIAS4)
Where:
  SUMO1:C93-UBE2I = complex of SUMO1-C93-UBE2I, UBE2I-G97-SUMO1
  SUMO1-C93-UBE2I: with S-(glycyl)-L-cysteine (Cys-Gly) at 93
  UBE2I-G97-SUMO1: with S-(glycyl)-L-cysteine (Cys-Gly) at 97
  DNA DSBs:p-MRN:p-S1981,Ac-K3016-ATM:KAT5:p-S139-H2AFX,Me2K21-HIST1H4A-Nucleosome:p-5T-MDC1:KDM4A,B:p-S102-WHSC1:RNF8:Zn2+:SUMO1:p-T4827-HERC2:PIAS4 = complex of RNF8:Zn2+:SUMO1:p-T4827-HERC2, PIAS4, DNA DSBs:p-MRN:p-S1981,Ac-K3016-ATM:KAT5:p-S139-H2AFX,Me2K21-HIST1H4A-Nucleosome:p-5T-MDC1:KDM4A,B:p-S102-WHSC1
  RNF8:Zn2+:SUMO1:p-T4827-HERC2 = complex of phospho-HERC2 {sumoylated lysine, O-phospho-L-threonine at 4827}, RNF8:Zn2+
Evidence (PubMed): 22508508, 20023648
Follows, from another pathway: Transfer of SUMO1 from E1 to UBE2I (UBC9) (in SUMO is transferred from E1 to E2 (UBE2I, UBC9))

17. APBB1 and MAPK8 bind diphosphorylated H2AFX
Equation: DNA DSBs:p-MRN:p-S1981,Ac-K3016-ATM:KAT5:p-S139,Y142-H2AFX-Nucleosome + APBB1 + phospho-MAPK8 → DNA DSBs:p-MRN:p-S1981,Ac-K3016-ATM:KAT5:p-S139,Y142-H2AFX-Nucleosome:APBB1:p-T,Y-MAPK8
Compartment: nucleoplasm
Where:
  phospho-MAPK8: with O-phospho-L-threonine, O4'-phospho-L-tyrosine
  DNA DSBs:p-MRN:p-S1981,Ac-K3016-ATM:KAT5:p-S139,Y142-H2AFX-Nucleosome:APBB1:p-T,Y-MAPK8 = complex of DNA DSBs:p-MRN:p-S1981,Ac-K3016-ATM:KAT5:p-S139,Y142-H2AFX-Nucleosome, APBB1, phospho-MAPK8
Evidence (PubMed): 19234442

18. RNF168 binds DNA DSBs
Equation: DNA DSBs:p-MRN:p-S1981,Ac-K3016-ATM:KAT5:p-S139-H2AFX,Me2K21-HIST1H4A-Nucleosome:p-5T-MDC1:KDM4A,B:p-S102-WHSC1:RNF8:Zn2+:SUMO1:p-T4827-HERC2:UBE2N:UBE2V2:PIAS4 + RNF168 → DNA DSBs:p-MRN:p-S1981,Ac-K3016-ATM:KAT5:p-S139-H2AFX,Me2K21-HIST1H4A-Nucleosome:p-5T-MDC1:KDM4A,B:p-S102-WHSC1:RNF8:Zn2+:SUMO1:p-T4827-HERC2:UBE2N:UBE2V2:RNF168:PIAS4
Compartment: nucleoplasm
Where:
  DNA DSBs:p-MRN:p-S1981,Ac-K3016-ATM:KAT5:p-S139-H2AFX,Me2K21-HIST1H4A-Nucleosome:p-5T-MDC1:KDM4A,B:p-S102-WHSC1:RNF8:Zn2+:SUMO1:p-T4827-HERC2:UBE2N:UBE2V2:PIAS4 = complex of RNF8:Zn2+:SUMO1:p-T4827-HERC2:UBE2N:UBE2V2, PIAS4, DNA DSBs:p-MRN:p-S1981,Ac-K3016-ATM:KAT5:p-S139-H2AFX,Me2K21-HIST1H4A-Nucleosome:p-5T-MDC1:KDM4A,B:p-S102-WHSC1
  RNF8:Zn2+:SUMO1:p-T4827-HERC2:UBE2N:UBE2V2 = complex of RNF8:Zn2+:SUMO1:p-T4827-HERC2, UBE2N:UBE2V2
  UBE2N:UBE2V2 = complex of UBE2N, Ghost homologue of UBE2V2
  DNA DSBs:p-MRN:p-S1981,Ac-K3016-ATM:KAT5:p-S139-H2AFX,Me2K21-HIST1H4A-Nucleosome:p-5T-MDC1:KDM4A,B:p-S102-WHSC1:RNF8:Zn2+:SUMO1:p-T4827-HERC2:UBE2N:UBE2V2:RNF168:PIAS4 = complex of DNA DSBs:p-MRN:p-S1981,Ac-K3016-ATM:KAT5:p-S139-H2AFX,Me2K21-HIST1H4A-Nucleosome:p-5T-MDC1:KDM4A,B:p-S102-WHSC1:RNF8:Zn2+:SUMO1:p-T4827-HERC2:UBE2N:UBE2V2:PIAS4, RNF168
Evidence (PubMed): 19203578, 22589545, 22980979, 20023648, 19203579
Next: step 19

19. RNF8 and RNF168 ubiquitinate H2AFX
Equation: DNA DSBs:p-MRN:p-S1981,Ac-K3016-ATM:KAT5:p-S139-H2AFX,Me2K21-HIST1H4A-Nucleosome:p-5T-MDC1:KDM4A,B:p-S102-WHSC1:RNF8:Zn2+:SUMO1:p-T4827-HERC2:UBE2N:UBE2V2:RNF168:PIAS4 + 12 Ubiquitin → DNA DSBs:p-MRN:p-S1981,Ac-K3016-ATM:KAT5:K63PolyUb-K14,K16,p-S139-H2AFX,Me2K21-HIST1H4A-Nucleosome:p-5T-MDC1:KDM4A,B:p-S102-WHSC1:RNF8:Zn2+:SUMO1:p-T4827-HERC2:UBE2N:UBE2V2:RNF168:PIAS4
Compartment: nucleoplasm
Enzyme or catalyst: DNA DSBs:p-MRN:p-S1981,Ac-K3016-ATM:KAT5:p-S139-H2AFX,Me2K21-HIST1H4A-Nucleosome:p-5T-MDC1:KDM4A,B:p-S102-WHSC1:RNF8:Zn2+:SUMO1:p-T4827-HERC2:UBE2N:UBE2V2:RNF168:PIAS4, ubiquitin protein ligase activity (EC 2.3.2.-)
Where:
  Ubiquitin = any of RPS27A(1-76), UBA52(1-76), UBC(1-76)
  DNA DSBs:p-MRN:p-S1981,Ac-K3016-ATM:KAT5:K63PolyUb-K14,K16,p-S139-H2AFX,Me2K21-HIST1H4A-Nucleosome:p-5T-MDC1:KDM4A,B:p-S102-WHSC1:RNF8:Zn2+:SUMO1:p-T4827-HERC2:UBE2N:UBE2V2:RNF168:PIAS4 = complex of DNA DSBs:p-MRN:p-S1981,Ac-K3016-ATM:KAT5:K63PolyUb-K14,K16,p-S139-H2AFX,Me2K21-HIST1H4A-Nucleosome:p-5T-MDC1:KDM4A,B:p-S102-WHSC1, RNF8:Zn2+:SUMO1:p-T4827-HERC2:UBE2N:UBE2V2, PIAS4, RNF168
  DNA DSBs:p-MRN:p-S1981,Ac-K3016-ATM:KAT5:K63PolyUb-K14,K16,p-S139-H2AFX,Me2K21-HIST1H4A-Nucleosome:p-5T-MDC1:KDM4A,B:p-S102-WHSC1 = complex of KDM4A,B, DNA DSBs:p-MRN:p-S1981,Ac-K3016-ATM:KAT5:K63PolyUb-K14,K16,p-S139-H2AFX,Me2K21-HIST1H4A-Nucleosome:p-5T-MDC1:p-S102-WHSC1
  DNA DSBs:p-MRN:p-S1981,Ac-K3016-ATM:KAT5:K63PolyUb-K14,K16,p-S139-H2AFX,Me2K21-HIST1H4A-Nucleosome:p-5T-MDC1:p-S102-WHSC1 = complex of phospho-NSD2, DNA DSBs:p-MRN:p-S1981,Ac-K3016-ATM:KAT5:K63PolyUb-K14,K16,p-S139-H2AFX,Me2K21-HIST1H4A-Nucleosome:p-5T-MDC1
  DNA DSBs:p-MRN:p-S1981,Ac-K3016-ATM:KAT5:K63PolyUb-K14,K16,p-S139-H2AFX,Me2K21-HIST1H4A-Nucleosome:p-5T-MDC1 = complex of DNA DSBs:p-MRN:p-S1981,Ac-K3016-ATM:KAT5:K63PolyUb-K14,K16,p-S139-H2AFX,Me2K21-HIST1H4A-Nucleosome, p-5T-MDC1
  DNA DSBs:p-MRN:p-S1981,Ac-K3016-ATM:KAT5:K63PolyUb-K14,K16,p-S139-H2AFX,Me2K21-HIST1H4A-Nucleosome = complex of K63PolyUb:K14,K16,p-S139-H2AFX,Me2K21-HIST1H4A-Nucleosome, DNA DSB:p-MRN:p-S1981,Ac-K3016-ATM:KAT5
  K63PolyUb:K14,K16,p-S139-H2AFX,Me2K21-HIST1H4A-Nucleosome = complex of 2 HIST1H3E (H3C4), 2 phospho-H2AX {O-phospho-L-serine at 140, ubiquitinylated lysine at 14, ubiquitinylated lysine at 16}, 2 Me2K21-HIST1H4 (H4C11), 2 Histone H2B
Evidence (PubMed): 19203578, 18001824, 22589545, 18001825, 22980979, 19203579
Next: step 20

20. RNF8 and RNF168 ubiquitinate KDM4A,B
Equation: 6 Ubiquitin + DNA DSBs:p-MRN:p-S1981,Ac-K3016-ATM:KAT5:K63PolyUb-K14,K16,p-S139-H2AFX,Me2K21-HIST1H4A-Nucleosome:p-5T-MDC1:KDM4A,B:p-S102-WHSC1:RNF8:Zn2+:SUMO1:p-T4827-HERC2:UBE2N:UBE2V2:RNF168:PIAS4 → K48PolyUb-KDM4A,B + DNA DSBs:p-MRN:p-S1981,Ac-K3016-ATM:KAT5:K63PolyUb-K14,K16,p-S139-H2AFX,Me2K21-HIST1H4A-Nucleosome:p-5T-MDC1:p-S102-WHSC1:RNF8:Zn2+:SUMO1:p-T4827-HERC2:UBE2N:UBE2V2:RNF168:PIAS4
Compartment: nucleoplasm
Enzyme or catalyst: DNA DSBs:p-MRN:p-S1981,Ac-K3016-ATM:KAT5:K63PolyUb-K14,K16,p-S139-H2AFX,Me2K21-HIST1H4A-Nucleosome:p-5T-MDC1:KDM4A,B:p-S102-WHSC1:RNF8:Zn2+:SUMO1:p-T4827-HERC2:UBE2N:UBE2V2:RNF168:PIAS4, K48-linked polyubiquitin modification-dependent protein binding
Where:
  K48PolyUb-KDM4A,B = any of K48PolyUb-KDM4A, K48PolyUb-KDM4B
  K48PolyUb-KDM4A: with ubiquitinylated lysine
  K48PolyUb-KDM4B: with ubiquitinylated lysine
  DNA DSBs:p-MRN:p-S1981,Ac-K3016-ATM:KAT5:K63PolyUb-K14,K16,p-S139-H2AFX,Me2K21-HIST1H4A-Nucleosome:p-5T-MDC1:p-S102-WHSC1:RNF8:Zn2+:SUMO1:p-T4827-HERC2:UBE2N:UBE2V2:RNF168:PIAS4 = complex of DNA DSBs:p-MRN:p-S1981,Ac-K3016-ATM:KAT5:K63PolyUb-K14,K16,p-S139-H2AFX,Me2K21-HIST1H4A-Nucleosome:p-5T-MDC1:p-S102-WHSC1, RNF8:Zn2+:SUMO1:p-T4827-HERC2:UBE2N:UBE2V2, PIAS4, RNF168
Evidence (PubMed): 22373579
Next: step 21

21. TP53BP1 associates with H4K20Me2 at DNA DSBs
Equation: DNA DSBs:p-MRN:p-S1981,Ac-K3016-ATM:KAT5:K63PolyUb-K14,K16,p-S139-H2AFX,Me2K21-HIST1H4A-Nucleosome:p-5T-MDC1:p-S102-WHSC1:RNF8:Zn2+:SUMO1:p-T4827-HERC2:UBE2N:UBE2V2:RNF168:PIAS4 + TP53BP1 → DNA DNA DSBs:p-MRN:p-S1981,Ac-K3016-ATM:KAT5:K63PolyUb-K14,K16,p-S139-H2AFX,Me2K21-HIST1H4A-Nucleosome:p-5T-MDC1:p-S102-WHSC1:RNF8:Zn2+:SUMO1:p-T4827-HERC2:UBE2N:UBE2V2:RNF168:PIAS4:TP53BP1
Compartment: nucleoplasm
Where:
  DNA DNA DSBs:p-MRN:p-S1981,Ac-K3016-ATM:KAT5:K63PolyUb-K14,K16,p-S139-H2AFX,Me2K21-HIST1H4A-Nucleosome:p-5T-MDC1:p-S102-WHSC1:RNF8:Zn2+:SUMO1:p-T4827-HERC2:UBE2N:UBE2V2:RNF168:PIAS4:TP53BP1 = complex of DNA DSBs:p-MRN:p-S1981,Ac-K3016-ATM:KAT5:K63PolyUb-K14,K16,p-S139-H2AFX,Me2K21-HIST1H4A-Nucleosome:p-5T-MDC1:p-S102-WHSC1:RNF8:Zn2+:SUMO1:p-T4827-HERC2:UBE2N:UBE2V2:RNF168:PIAS4, TP53BP1
Evidence (PubMed): 21293379, 22373579
Next: step 22

22. ATM phosphorylates TP53BP1 at DNA DSBs
Equation: 2 ATP + DNA DNA DSBs:p-MRN:p-S1981,Ac-K3016-ATM:KAT5:K63PolyUb-K14,K16,p-S139-H2AFX,Me2K21-HIST1H4A-Nucleosome:p-5T-MDC1:p-S102-WHSC1:RNF8:Zn2+:SUMO1:p-T4827-HERC2:UBE2N:UBE2V2:RNF168:PIAS4:TP53BP1 → 2 ADP + DNA DNA DSBs:p-MRN:p-S1981,Ac-K3016-ATM:KAT5:K63PolyUb-K14,K16,p-S139-H2AFX,Me2K21-HIST1H4A-Nucleosome:p-5T-MDC1:p-S102-WHSC1:RNF8:Zn2+:SUMO1:p-T4827-HERC2:UBE2N:UBE2V2:RNF168:PIAS4:p-S25,S1778-TP53BP1
Compartment: nucleoplasm
Enzyme or catalyst: DNA DNA DSBs:p-MRN:p-S1981,Ac-K3016-ATM:KAT5:K63PolyUb-K14,K16,p-S139-H2AFX,Me2K21-HIST1H4A-Nucleosome:p-5T-MDC1:p-S102-WHSC1:RNF8:Zn2+:SUMO1:p-T4827-HERC2:UBE2N:UBE2V2:RNF168:PIAS4:TP53BP1, protein serine/threonine kinase activity (active unit: phospho-ATM) (EC 2.7.11.-)
Where:
  DNA DNA DSBs:p-MRN:p-S1981,Ac-K3016-ATM:KAT5:K63PolyUb-K14,K16,p-S139-H2AFX,Me2K21-HIST1H4A-Nucleosome:p-5T-MDC1:p-S102-WHSC1:RNF8:Zn2+:SUMO1:p-T4827-HERC2:UBE2N:UBE2V2:RNF168:PIAS4:p-S25,S1778-TP53BP1 = complex of phospho-TP53BP1, DNA DSBs:p-MRN:p-S1981,Ac-K3016-ATM:KAT5:K63PolyUb-K14,K16,p-S139-H2AFX,Me2K21-HIST1H4A-Nucleosome:p-5T-MDC1:p-S102-WHSC1:RNF8:Zn2+:SUMO1:p-T4827-HERC2:UBE2N:UBE2V2:RNF168:PIAS4
  phospho-TP53BP1: with O-phospho-L-serine at 25, O-phospho-L-serine at 1778
Evidence (PubMed): 12697768, 19176521, 12447390, 17553757
Next: step 23, step 24

23. UIMC1 and FAM175A bind DNA DSBs
Equation: DNA DNA DSBs:p-MRN:p-S1981,Ac-K3016-ATM:KAT5:K63PolyUb-K14,K16,p-S139-H2AFX,Me2K21-HIST1H4A-Nucleosome:p-5T-MDC1:p-S102-WHSC1:RNF8:Zn2+:SUMO1:p-T4827-HERC2:UBE2N:UBE2V2:RNF168:PIAS4:p-S25,S1778-TP53BP1 + UIMC1 + phospho-ABRAXAS1 → DNA DNA DSBs:p-MRN:p-S1981,Ac-K3016-ATM:KAT5:K63PolyUb-K14,K16,p-S139-H2AFX,Me2K21-HIST1H4A-Nucleosome:p-5T-MDC1:p-S102-WHSC1:RNF8:Zn2+:SUMO1:p-T4827-HERC2:UBE2N:UBE2V2:RNF168:PIAS4:p-S25,S1778-TP53BP1:UIMC1:p-S406-FAM175A
Compartment: nucleoplasm
Where:
  phospho-ABRAXAS1: with O-phospho-L-serine at 406
  DNA DNA DSBs:p-MRN:p-S1981,Ac-K3016-ATM:KAT5:K63PolyUb-K14,K16,p-S139-H2AFX,Me2K21-HIST1H4A-Nucleosome:p-5T-MDC1:p-S102-WHSC1:RNF8:Zn2+:SUMO1:p-T4827-HERC2:UBE2N:UBE2V2:RNF168:PIAS4:p-S25,S1778-TP53BP1:UIMC1:p-S406-FAM175A = complex of DNA DNA DSBs:p-MRN:p-S1981,Ac-K3016-ATM:KAT5:K63PolyUb-K14,K16,p-S139-H2AFX,Me2K21-HIST1H4A-Nucleosome:p-5T-MDC1:p-S102-WHSC1:RNF8:Zn2+:SUMO1:p-T4827-HERC2:UBE2N:UBE2V2:RNF168:PIAS4:p-S25,S1778-TP53BP1, UIMC1, phospho-ABRAXAS1
Evidence (PubMed): 18001824, 18006705, 17525340, 18001825, 18077395
Next: step 27

24. PPP5C dephosphorylates TP53BP1
Equation: 2 H2O + DNA DNA DSBs:p-MRN:p-S1981,Ac-K3016-ATM:KAT5:K63PolyUb-K14,K16,p-S139-H2AFX,Me2K21-HIST1H4A-Nucleosome:p-5T-MDC1:p-S102-WHSC1:RNF8:Zn2+:SUMO1:p-T4827-HERC2:UBE2N:UBE2V2:RNF168:PIAS4:p-S25,S1778-TP53BP1 → 2 Pi + DNA DNA DSBs:p-MRN:p-S1981,Ac-K3016-ATM:KAT5:K63PolyUb-K14,K16,p-S139-H2AFX,Me2K21-HIST1H4A-Nucleosome:p-5T-MDC1:p-S102-WHSC1:RNF8:Zn2+:SUMO1:p-T4827-HERC2:UBE2N:UBE2V2:RNF168:PIAS4:TP53BP1
Compartment: nucleoplasm
Enzyme or catalyst: PPP5C, protein serine/threonine phosphatase activity (EC 3.1.3.16)
Evidence (PubMed): 19176521

25. BRCA1 forms a heterodimer with BARD1
Equation: BARD1 + BRCA1 → BRCA1:BARD1
Compartment: nucleoplasm
Where:
  BRCA1:BARD1 = complex of BARD1, BRCA1
Evidence (PubMed): 11573085, 14560035, 18443292, 17848578, 12832489, 8944023
Next: step 35, step 26, step 27

26. BRCA1:BARD1 heterodimer autoubiquitinates
Equation: BRCA1:BARD1 + 6 K6-Ub → K6PolyUb-BRCA1:K6PolyUb-BARD1
Compartment: nucleoplasm
Enzyme or catalyst: BRCA1:BARD1, ubiquitin-protein transferase activity (active unit: BRCA1) (EC 6.3.2.19)
Inhibitors (-): BAP1:BARD1
Where:
  K6-Ub = any of Ub-6-RPS27A(1-76), Ub-6-UBA52(1-76), Ub-6-UBB(1-76) (UBC)
  Ub-6-RPS27A(1-76): with ubiquitinylated lysine at 6
  Ub-6-UBA52(1-76): with ubiquitinylated lysine at 6
  Ub-6-UBB(1-76) (UBC): with ubiquitinylated lysine at 6
  K6PolyUb-BRCA1:K6PolyUb-BARD1 = complex of K6PolyUb-BARD1, K6PolyUb-BRCA1
  K6PolyUb-BARD1: with ubiquitinylated lysine
  K6PolyUb-BRCA1: with ubiquitinylated lysine
  BAP1:BARD1 = complex of BAP1, BARD1
Evidence (PubMed): 12890688, 12431996, 11278247, 20351172, 22034435, 17873885, 8944023, 25131202, 11526114, 14638690, 19088202, 11927591, 20103620, 12485996, 21570976
Next: step 34, step 27

27. Formation of BRCA1-A complex at DNA DSBs
Equation: DNA DNA DSBs:p-MRN:p-S1981,Ac-K3016-ATM:KAT5:K63PolyUb-K14,K16,p-S139-H2AFX,Me2K21-HIST1H4A-Nucleosome:p-5T-MDC1:p-S102-WHSC1:RNF8:Zn2+:SUMO1:p-T4827-HERC2:UBE2N:UBE2V2:RNF168:PIAS4:p-S25,S1778-TP53BP1:UIMC1:p-S406-FAM175A + BABAM1 + BRCC3 + BRCA1:BARD1 + BABAM2 → DNA DNA DSBs:p-MRN:p-S1981,Ac-K3016-ATM:KAT5:K63PolyUb-K14,K16,p-S139-H2AFX,Me2K21-HIST1H4A-Nucleosome:p-5T-MDC1:p-S102-WHSC1:RNF8:Zn2+:SUMO1:p-T4827-HERC2:UBE2N:UBE2V2:RNF168:PIAS4:p-S25,S1778-TP53BP1:BRCA1-A complex
Compartment: nucleoplasm
Where:
  DNA DNA DSBs:p-MRN:p-S1981,Ac-K3016-ATM:KAT5:K63PolyUb-K14,K16,p-S139-H2AFX,Me2K21-HIST1H4A-Nucleosome:p-5T-MDC1:p-S102-WHSC1:RNF8:Zn2+:SUMO1:p-T4827-HERC2:UBE2N:UBE2V2:RNF168:PIAS4:p-S25,S1778-TP53BP1:BRCA1-A complex = complex of BRCA1-A Complex, DNA DNA DSBs:p-MRN:p-S1981,Ac-K3016-ATM:KAT5:K63PolyUb-K14,K16,p-S139-H2AFX,Me2K21-HIST1H4A-Nucleosome:p-5T-MDC1:p-S102-WHSC1:RNF8:Zn2+:SUMO1:p-T4827-HERC2:UBE2N:UBE2V2:RNF168:PIAS4:p-S25,S1778-TP53BP1
  BRCA1-A Complex = complex of UIMC1, BABAM1, BRCC3, phospho-ABRAXAS1, BRCA1:BARD1, BABAM2
Evidence (PubMed): 17525340, 19261749, 21282113, 24667604
Next: step 28

28. Phosphorylation of BRCA1-A complex at multiple sites by ATM
Equation: 6 ATP + DNA DNA DSBs:p-MRN:p-S1981,Ac-K3016-ATM:KAT5:K63PolyUb-K14,K16,p-S139-H2AFX,Me2K21-HIST1H4A-Nucleosome:p-5T-MDC1:p-S102-WHSC1:RNF8:Zn2+:SUMO1:p-T4827-HERC2:UBE2N:UBE2V2:RNF168:PIAS4:p-S25,S1778-TP53BP1:BRCA1-A complex → 6 ADP + DNA DNA DSBs:p-MRN:p-S1981,Ac-K3016-ATM:KAT5:K63PolyUb-K14,K16,p-S139-H2AFX,Me2K21-HIST1H4A-Nucleosome:p-5T-MDC1:p-S102-WHSC1:RNF8:Zn2+:SUMO1:p-T4827-HERC2:UBE2N:UBE2V2:RNF168:PIAS4:p-S25,S1778-TP53BP1:p-4S,2T-BRCA1-A complex
Compartment: nucleoplasm
Enzyme or catalyst: DNA DNA DSBs:p-MRN:p-S1981,Ac-K3016-ATM:KAT5:K63PolyUb-K14,K16,p-S139-H2AFX,Me2K21-HIST1H4A-Nucleosome:p-5T-MDC1:p-S102-WHSC1:RNF8:Zn2+:SUMO1:p-T4827-HERC2:UBE2N:UBE2V2:RNF168:PIAS4:p-S25,S1778-TP53BP1:BRCA1-A complex, protein serine/threonine kinase activity (active unit: phospho-ATM) (EC 2.7.11.-)
Where:
  DNA DNA DSBs:p-MRN:p-S1981,Ac-K3016-ATM:KAT5:K63PolyUb-K14,K16,p-S139-H2AFX,Me2K21-HIST1H4A-Nucleosome:p-5T-MDC1:p-S102-WHSC1:RNF8:Zn2+:SUMO1:p-T4827-HERC2:UBE2N:UBE2V2:RNF168:PIAS4:p-S25,S1778-TP53BP1:p-4S,2T-BRCA1-A complex = complex of DNA DNA DSBs:p-MRN:p-S1981,Ac-K3016-ATM:KAT5:K63PolyUb-K14,K16,p-S139-H2AFX,Me2K21-HIST1H4A-Nucleosome:p-5T-MDC1:p-S102-WHSC1:RNF8:Zn2+:SUMO1:p-T4827-HERC2:UBE2N:UBE2V2:RNF168:PIAS4:p-S25,S1778-TP53BP1, p-4S,2T-BRCA1-A Complex
  p-4S,2T-BRCA1-A Complex = complex of UIMC1, p-S1387,S1423,S1457,S1524-BRCA1:p-T714,T734-BARD1, BABAM1, BRCC3, phospho-ABRAXAS1, BABAM2
  p-S1387,S1423,S1457,S1524-BRCA1:p-T714,T734-BARD1 = any of K6PolyUb,p-5S-BRCA1:K6PolyUb,p-2T-BARD1, p-S1387,S1423,S1457,S1524-BRCA1:p-T714,T734-BARD1
  K6PolyUb,p-5S-BRCA1:K6PolyUb,p-2T-BARD1 = complex of phospho-BRCA1 {ubiquitinylated lysine, O-phospho-L-serine at 1387, O-phospho-L-serine at 1423, O-phospho-L-serine at 1457, O-phospho-L-serine at 1524}, phospho-BARD1 {ubiquitinylated lysine, O-phospho-L-threonine at 714, O-phospho-L-threonine at 734}
Evidence (PubMed): 10550055, 10866324, 11114888, 16651405
Next: step 29

29. CHEK2 is recruited to DNA DSBs
Equation: CHEK2 + DNA DNA DSBs:p-MRN:p-S1981,Ac-K3016-ATM:KAT5:K63PolyUb-K14,K16,p-S139-H2AFX,Me2K21-HIST1H4A-Nucleosome:p-5T-MDC1:p-S102-WHSC1:RNF8:Zn2+:SUMO1:p-T4827-HERC2:UBE2N:UBE2V2:RNF168:PIAS4:p-S25,S1778-TP53BP1:p-4S,2T-BRCA1-A complex → DNA DNA DSBs:p-MRN:p-S1981,Ac-K3016-ATM:KAT5:K63PolyUb-K14,K16,p-S139-H2AFX,Me2K21-HIST1H4A-Nucleosome:p-5T-MDC1:p-S102-WHSC1:RNF8:Zn2+:SUMO1:p-T4827-HERC2:UBE2N:UBE2V2:RNF168:PIAS4:p-S25,S1778-TP53BP1:p-4S,2T-BRCA1-A complex:CHEK2
Compartment: nucleoplasm
Where:
  DNA DNA DSBs:p-MRN:p-S1981,Ac-K3016-ATM:KAT5:K63PolyUb-K14,K16,p-S139-H2AFX,Me2K21-HIST1H4A-Nucleosome:p-5T-MDC1:p-S102-WHSC1:RNF8:Zn2+:SUMO1:p-T4827-HERC2:UBE2N:UBE2V2:RNF168:PIAS4:p-S25,S1778-TP53BP1:p-4S,2T-BRCA1-A complex:CHEK2 = complex of CHEK2, DNA DNA DSBs:p-MRN:p-S1981,Ac-K3016-ATM:KAT5:K63PolyUb-K14,K16,p-S139-H2AFX,Me2K21-HIST1H4A-Nucleosome:p-5T-MDC1:p-S102-WHSC1:RNF8:Zn2+:SUMO1:p-T4827-HERC2:UBE2N:UBE2V2:RNF168:PIAS4:p-S25,S1778-TP53BP1:p-4S,2T-BRCA1-A complex
Evidence (PubMed): 19001859, 12364621
Next: step 30

30. Phosphorylation and activation of CHEK2 by ATM
Equation: ATP + DNA DNA DSBs:p-MRN:p-S1981,Ac-K3016-ATM:KAT5:K63PolyUb-K14,K16,p-S139-H2AFX,Me2K21-HIST1H4A-Nucleosome:p-5T-MDC1:p-S102-WHSC1:RNF8:Zn2+:SUMO1:p-T4827-HERC2:UBE2N:UBE2V2:RNF168:PIAS4:p-S25,S1778-TP53BP1:p-4S,2T-BRCA1-A complex:CHEK2 → ADP + DNA DNA DSBs:p-MRN:p-S1981,Ac-K3016-ATM:KAT5:K63PolyUb-K14,K16,p-S139-H2AFX,Me2K21-HIST1H4A-Nucleosome:p-5T-MDC1:p-S102-WHSC1:RNF8:Zn2+:SUMO1:p-T4827-HERC2:UBE2N:UBE2V2:RNF168:PIAS4:p-S25,S1778-TP53BP1:p-4S,2T-BRCA1-A complex + phospho-CHEK2 {O-phospho-L-threonine at 68}
Compartment: nucleoplasm
Enzyme or catalyst: DNA DNA DSBs:p-MRN:p-S1981,Ac-K3016-ATM:KAT5:K63PolyUb-K14,K16,p-S139-H2AFX,Me2K21-HIST1H4A-Nucleosome:p-5T-MDC1:p-S102-WHSC1:RNF8:Zn2+:SUMO1:p-T4827-HERC2:UBE2N:UBE2V2:RNF168:PIAS4:p-S25,S1778-TP53BP1:p-4S,2T-BRCA1-A complex:CHEK2, protein serine/threonine kinase activity (active unit: phospho-ATM) (EC 2.7.11.-)
Evidence (PubMed): 16150728, 11025670, 12364621, 12773400, 10973490
Next: step 31
Leads on, in another pathway, to: Phosphorylation of CDC25A by CHEK2 (in Ubiquitin-Mediated Degradation of Phosphorylated Cdc25A)

31. p-T68-CHEK2 dimerizes
Equation: 2 phospho-CHEK2 {O-phospho-L-threonine at 68} → p-T68-CHEK2 dimer
Compartment: nucleoplasm
Where:
  p-T68-CHEK2 dimer = complex of 2 phospho-CHEK2 {O-phospho-L-threonine at 68}
Evidence (PubMed): 19782031
Next: step 32

32. p-T68-CHEK2 autophosphorylates
Equation: 3 ATP + p-T68-CHEK2 dimer → 3 ADP + 2 phospho-CHEK2 {O-phospho-L-threonine at 68, O-phospho-L-serine at 379, O-phospho-L-threonine at 383, O-phospho-L-threonine at 387}
Compartment: nucleoplasm
Enzyme or catalyst: p-T68-CHEK2 dimer, protein serine/threonine kinase activity (EC 2.7.11.-)
Evidence (PubMed): 11390408, 18644861, 19782031
Next: step 33
Leads on, in another pathway, to: CHEK2 phosphorylates TP53 (in Stabilization of p53); Phosphorylation of Cdc25C at Ser216 by CHEK2 (in Chk1/Chk2(Cds1) mediated inactivation of Cyclin B:Cdk1 complex); Phosphorylation of CDC25A by CHEK2 (in Ubiquitin-Mediated Degradation of Phosphorylated Cdc25A)

33. CHEK2 phosphorylates BRCA1
Equation: ATP + DNA DNA DSBs:p-MRN:p-S1981,Ac-K3016-ATM:KAT5:K63PolyUb-K14,K16,p-S139-H2AFX,Me2K21-HIST1H4A-Nucleosome:p-5T-MDC1:p-S102-WHSC1:RNF8:Zn2+:SUMO1:p-T4827-HERC2:UBE2N:UBE2V2:RNF168:PIAS4:p-S25,S1778-TP53BP1:p-4S,2T-BRCA1-A complex → ADP + DNA DNA DSBs:p-MRN:p-S1981,Ac-K3016-ATM:KAT5:K63PolyUb-K14,K16,p-S139-H2AFX,Me2K21-HIST1H4A-Nucleosome:p-5T-MDC1:p-S102-WHSC1:RNF8:Zn2+:SUMO1:p-T4827-HERC2:UBE2N:UBE2V2:RNF168:PIAS4:p-S25,S1778-TP53BP1:p-5S,2T-BRCA1-A complex
Compartment: nucleoplasm
Enzyme or catalyst: phospho-CHEK2 {O-phospho-L-threonine at 68, O-phospho-L-serine at 379, O-phospho-L-threonine at 383, O-phospho-L-threonine at 387}, protein serine/threonine kinase activity (EC 2.7.11.-)
Where:
  DNA DNA DSBs:p-MRN:p-S1981,Ac-K3016-ATM:KAT5:K63PolyUb-K14,K16,p-S139-H2AFX,Me2K21-HIST1H4A-Nucleosome:p-5T-MDC1:p-S102-WHSC1:RNF8:Zn2+:SUMO1:p-T4827-HERC2:UBE2N:UBE2V2:RNF168:PIAS4:p-S25,S1778-TP53BP1:p-5S,2T-BRCA1-A complex = complex of DNA DNA DSBs:p-MRN:p-S1981,Ac-K3016-ATM:KAT5:K63PolyUb-K14,K16,p-S139-H2AFX,Me2K21-HIST1H4A-Nucleosome:p-5T-MDC1:p-S102-WHSC1:RNF8:Zn2+:SUMO1:p-T4827-HERC2:UBE2N:UBE2V2:RNF168:PIAS4:p-S25,S1778-TP53BP1, p-5S,2T-BRCA1-A Complex
  p-5S,2T-BRCA1-A Complex = complex of p-5S-BRCA1:p-2T-BARD1, UIMC1, BABAM1, BRCC3, phospho-ABRAXAS1, BABAM2
  p-5S-BRCA1:p-2T-BARD1 = any of p-5S-BRCA1:p-2T-BARD1, K6PolyUb,p-5S-BRCA1:K6PolyUb,p-2T-BARD1
Evidence (PubMed): 16651405, 10724175
Leads on, in another pathway, to: PIAS4 SUMOylates MDC1 (in Processing of DNA double-strand break ends); RIF1 and PAX1IP bind TP53BP1 at DNA DSBs (in Nonhomologous End-Joining (NHEJ))

34. UBXN1 binds BRCA1:BARD1 heterodimer
Equation: K6PolyUb-BRCA1:K6PolyUb-BARD1 + UBXN1 → UBXN1:K6PolyUb-BRCA1:K6PolyUb-BARD1
Compartment: nucleoplasm
Where:
  UBXN1:K6PolyUb-BRCA1:K6PolyUb-BARD1 = complex of K6PolyUb-BRCA1:K6PolyUb-BARD1, UBXN1
Evidence (PubMed): 20351172

35. BAP1 binds BRCA1:BARD1 heterodimer
Equation: BRCA1:BARD1 + BAP1 → BRCA1:BARD1:BAP1
Compartment: nucleoplasm
Where:
  BRCA1:BARD1:BAP1 = complex of BRCA1:BARD1, BAP1
Evidence (PubMed): 19117993
Next: step 36

36. BAP1 disrupts the BRCA1:BARD1 heterodimer
Equation: BRCA1:BARD1:BAP1 → BRCA1 + BAP1:BARD1
Compartment: nucleoplasm
Evidence (PubMed): 19117993

37. ATM phosphorylates TP53 at S15
Equation: 4 ATP + TP53 Tetramer → 4 ADP + p-S15-TP53 Tetramer
Compartment: nucleoplasm
Enzyme or catalyst: phospho-ATM, protein serine/threonine kinase activity (EC 2.7.11.-)
Where:
  TP53 Tetramer = complex of 4 TP53
  p-S15-TP53 Tetramer = complex of 4 p-S15-TP53
  p-S15-TP53: with O-phospho-L-serine at 15
Evidence (PubMed): 9843217, 9733515, 9733514
Follows, from another pathway: MRN activates ATM (in Sensing of DNA Double Strand Breaks); TP53 forms homotetramers (in Regulation of TP53 Expression); MRN bound to shortened telomeres activates ATM (in DNA Damage/Telomere Stress Induced Senescence)
Leads on, in another pathway, to: PLK3 phosphorylates TP53 (in Regulation of TP53 Activity through Phosphorylation); CHEK2 phosphorylates TP53 (in Stabilization of p53); CHEK1 phosphorylates TP53 (in G2/M DNA damage checkpoint)

38. Activated ATM phosphorylates ABL1
Equation: ATP + ABL1 → p-S456-ABL1 + ADP
Compartment: nucleoplasm
Enzyme or catalyst: phospho-ATM, protein serine/threonine kinase activity (EC 2.7.11.-)
Where:
  p-S456-ABL1: with O-phospho-L-serine at 456
Evidence (PubMed): 9168116
Follows, from another pathway: MRN activates ATM (in Sensing of DNA Double Strand Breaks)
Leads on, in another pathway, to: ABL1 phosphorylates YAP1 (in RUNX1 regulates transcription of genes involved in differentiation of HSCs); ABL1 phosphorylates RAD52 (in HDR through Single Strand Annealing (SSA))

Genes (52): A0A5G2QZC6, A0A8W4FCQ5, ABL1, ABRAXAS1, APBB1, ATM, BABAM1, BABAM2, BAP1, BARD1, BAZ1B, BRCA1, BRCC3, CHEK2, EYA1, EYA2, EYA3, EYA4, H2AX, H2BC11, H2BC12, H2BC21, H2BC26, H2BC5, H2BC8, H3C4, H4C11, HERC2, KAT5, KDM4A, KDM4B, LOC100155267, MAPK8, MDC1, MRE11, NBN, NSD2, PIAS4, PPP5C, RAD50, RNF168, RNF8, RPS27A, SMARCA5, SUMO1, TP53, TP53BP1, UBA52, UBC, UBE2I, UBXN1, UIMC1